Novobiocin biosynthesis - Treponema socranskii subsp. buccale
KEGG pathway tsk00401
Organism: Treponema socranskii subsp. buccale (Prokaryotes > Bacteria > Spirochaetota > Treponema)
Genes are placed on KEGG's reference pathway by orthology. The organism may not use every step.
Class: Metabolism > Biosynthesis of other secondary metabolites

Reactions:
L-Tyrosine <=> 3-(4-Hydroxyphenyl)pyruvate. L-Tyrosine + 2-Oxoglutarate <=> 3-(4-Hydroxyphenyl)pyruvate + L-Glutamate (R00734, EC 2.6.1.1, 2.6.1.9). Catalysed by histidinol-phosphate aminotransferase: HRI97_10245; aspartate aminotransferase: HRI97_05740.
